seleno-amino acid biosynthesis (plants)

Organism: Linum usitatissimum
Source: FlaxCyc enzyme list, placed on PMN pathways by enzyme name (computationally predicted pathway/genome database)

Steps:
1. L-serine + acetyl-CoA => O-acetyl-L-serine + coenzyme A (EC 2.3.1.30; SERINE-O-ACETTRAN-RXN)
   enzyme: serine acetyltransferase, encoded by LUS10040503.G, LUS10010679.G, LUS10016603.G, LUS10032686.G, LUS10007424.G, LUS10008567.G
2. O-acetyl-L-serine + hydrogen selenide => L-selenocysteine + acetate + H+ (EC 2.5.1.47; RXN-12726)
   no enzyme is linked to this step in the database
3. L-selenocysteine + O-phospho-L-homoserine => phosphate + L-selenocystathionine (EC 2.5.1; RXN-12728)
   no enzyme is linked to this step in the database
4. L-selenocystathionine + H2O => seleno-L-homocysteine + pyruvate + ammonium (EC 4.4.1.13; RXN-12729)
   no enzyme is linked to this step in the database
5. seleno-L-homocysteine + 5-methyltetrahydropteroyl tri-L-glutamate => L-selenomethionine + tetrahydropteroyl tri-L-glutamate (EC 2.1.1.14; RXN-12730)
   no enzyme is linked to this step in the database

Genes (6): LUS10040503.G, LUS10010679.G, LUS10016603.G, LUS10032686.G, LUS10007424.G, LUS10008567.G

Identifier: PWY-6936
Synonyms: Se-amino acid biosynthesis; L-selenocysteine and L-selenomethionine biosynthesis
Pathway class: Other Amino Acid Biosynthesis
Evidence in the reference record: computational

Summary (from the reference record of this pathway):
General Background Selenium is an essential micronutrient for animals and humans but has not yet been proven to be an essential micronutrient for land plants [PMID 11683552, 16307305]. There is evidence, however, of Chlamydomonas proteins that contains a selenocysteine residue suggesting that algal species might also require Se0 [PMID 17105189, 12110581]. The health requirement of Se0 for humans and animals can be met by crops and forage plants that contain selenocompounds. Helianthus annuus among the oilseed crops was shown to be a good source for this micronutrient [PMID 15012198]. In addition, there is evidence that certain seleno-compounds, including selenomethionine, have anti-carcinogenic properties [PMID 14748935]. Despite its importance as a micronutrient, higher concentrations of Se0 are toxic to humans, other animals, and plants largely because transporters and enzymes involved in sulfur and sulfo-compound metabolism can often erroneously substitute Se0 for sulfur and can misincorporate seleno-amino acids into proteins [PMID 21913064, 12753978, 16661781]. In general, plants take up both selenate and selenite from soil. A series of reduction steps converts selenate to selenide / hydrogen selenide and this is assimilated into the seleno-amino acids selenocysteine and selenomethionine [PMID 19309459]. In Se accumulator plants, these seleno-amino acids may be modified to create organic seleno-compounds for storage. Seasonal weeds like Silene gallica and Avena sterilis ludoviciana along with perennial weeds like Cirsium arvense employ this strategy and accumulate high amounts of Se0 [PMID 19800657]. Se accumulation can help to protect plants against attacks by prairie dogs, insects, and fungi (see refs in [PMID 21628258]). Other plants, like Arabidopsis thaliana col generate seleno-compounds as well, but rather than storing them, they transform them into less toxic volatile compounds such as dimethyl selenide (DMSe) that can then be released from the plants [PMID 10759525]. This process is also called phytovolatilization [PMID 19656903]. While these strategies directly benefit the plants that employ them, they can also be put to use for the phytoremediation of seleniferous soils that contain dangerously high amounts of Se0. Numerous insights into endogenous seleno-compound metabolism in plants have been gained through efforts to engineer plants that show improved selenium phytoremediation abilities [PMID 15005814, 19800657, 19893365, 17445958, 10759525]. About this pathway Selenocysteine formation likely parallels the cysteine biosynthetic pathway in plants, and may use many of the same enzymes.The first step in cysteine biosynthesis involes a serine acetyltransferase (SAT). While there is definite evidence of enzymes capable of producing O-acetyl-L-serine in Arabidopsis and many other plant species, these enzymes have not yet been explicitly linked to selenium metabolism in planta. In fact, when SAT activity is compared across different Astragalus species that accumulate vastly different levels of selenium, no correlation is detected [PMID 15941393]. Selenocysteine formation is likely to be catalyzed by O-acetyl-L-serine (thiol) lyase (OAS-TL) enzymes and selenocysteine production in the presence of O-acteyl-serine has been measured in a number of plants including including Pisum sativum (pea), clover, and several Astralagus species. This activity could be competitively inhibited by sulfur, and conversely, cysteine biosynthesis could be competetively inhibited by selenium, arguing that these reactions are catalyzed by the same enzymes. Direct evidence for OAS-TL-based production of selenocysteine has only been demonstrated in the bacteria Paracoccus denitrificans to date [PMID 14692], but it is likely that plant OAS-TLs catalyze this reaction, too. L-selenocystathionine production probably depends on the activity of the cystathionine synthase enzymes that play a comparable role in sulfate metabolism. Over-expression of an Arabidopsis CGS1 enzyme in Brassica juncea appears to increase flux through this pathway and leads to higher levels of volatile selenium compound production [PMID 14618405]. Evidence for activity of the next enzyme in the pathway, β-(seleno)cystathionine lyase can be detected in plant extracts from several species including selenium non-accumulators, such as spinach (see L-cystathione β-lyase / β L-selenocystathionase ), pea and Se accumulators, such as Astragalus bisulcatus. As seen for many other enzymes in this pathway, it is active with both the sulfur and selenium analogs. The final step toward selenomethionine biosynthesis could be catalyzed by at least three different types of enzymes if the proteins involved in methionine biosynthesis II also participate in selenomethionine (Se-Met) metabolism. For instance, E.coli has both cobalamin-dependent (2.1.1.13) and cobalamin-independent enzymes (2.1.1.14) that can catalyze the formation of Se-Met [PMID 11078203]. No cobalamin-independent candidates have been found in Arabidopsis. On the other hand, it does have three cobalamin-independent methionine synthases (see 2.1.14) which could also potentially accept selenohomocysteine, but their role in seleno-amino acid biosynthesis has not yet been tested [PMID 15024005]. These seleno-amino acids can be misincorporated during protein synthesis. To prevent this, selenium accumulating or hyperaccumulating plants typically transform them into non-coding seleno-amino acids, such as Se-methylselenocysteine or other related compounds. Non-accumulating plants employ a different strategy and further metabolize these seleno-amino acids into the production of volatile compounds that can be released into the atmosphere [PMID 16307305].
